Alginate biosynthesis in Paenilisteria rocourtiae

Class: Glycan biosynthesis. Proteins placed by automatic annotation (unreviewed entries).

Other members. Genes: DFP96_11516 (A0A4V3DP61)
